Pathway: Galactose metabolism - Malacoplasma iowae
KEGG pathway miw00052
Organism: Malacoplasma iowae (Prokaryotes > Bacteria > Mycoplasmatota > Malacoplasma)
Derived from the reference map by orthology, which does not show that the pathway is active here.
Class: Metabolism > Carbohydrate metabolism

[UDP-Gal biosynthesis, Gal => UDP-Gal (module M00554, complete in this genome)]
(1) alpha-D-Galactose => alpha-D-Galactose 1-phosphate. ATP + alpha-D-Galactose <=> ADP + alpha-D-Galactose 1-phosphate (R01092, EC 2.7.1.6). Catalysed by galactokinase: galK (EER00_03080).
(2) alpha-D-Galactose 1-phosphate <=> UDP-alpha-D-galactose. UDP-glucose + alpha-D-Galactose 1-phosphate <=> D-Glucose 1-phosphate + UDP-alpha-D-galactose (R00955, EC 2.7.7.12). Catalysed by UDPglucose--hexose-1-phosphate uridylyltransferase: EER00_03075.

[Further reactions]
* UDP-alpha-D-galactose <=> UDP-glucose. UDP-glucose <=> UDP-alpha-D-galactose (R00291, EC 5.1.3.2). Catalysed by UDP-glucose 4-epimerase: galE (EER00_03085).
* D-Tagatose 6-phosphate <=> D-Tagatose 1,6-bisphosphate. D-Tagatose 6-phosphate + ATP <=> D-Tagatose 1,6-bisphosphate + ADP (R03236, EC 2.7.1.11). Catalysed by 6-phosphofructokinase 1: EER00_04905.
* D-Tagatose 6-phosphate <=> D-Tagatose 1,6-bisphosphate. CTP + D-Tagatose 6-phosphate <=> CDP + D-Tagatose 1,6-bisphosphate (R03237, EC 2.7.1.11). Catalysed by 6-phosphofructokinase 1: EER00_04905.
* D-Tagatose 6-phosphate <=> D-Tagatose 1,6-bisphosphate. UTP + D-Tagatose 6-phosphate <=> UDP + D-Tagatose 1,6-bisphosphate (R03238, EC 2.7.1.11). Catalysed by 6-phosphofructokinase 1: EER00_04905.
* D-Tagatose 6-phosphate <=> D-Tagatose 1,6-bisphosphate. ITP + D-Tagatose 6-phosphate <=> IDP + D-Tagatose 1,6-bisphosphate (R03239, EC 2.7.1.11). Catalysed by 6-phosphofructokinase 1: EER00_04905.
* Lactose => alpha-D-Glucose + D-Galactose. Lactose + H2O <=> alpha-D-Glucose + D-Galactose (R01678, EC 3.2.1.23). Catalysed by evolved beta-galactosidase subunit alpha: EER00_03060.
* D-Glucose 1-phosphate <=> UDP-glucose. UTP + D-Glucose 1-phosphate <=> Diphosphate + UDP-glucose (R00289, EC 2.7.7.9). Catalysed by UTP--glucose-1-phosphate uridylyltransferase: galU (EER00_02530), EER00_03055.

[Modules complete in this genome]
* UDP-Gal biosynthesis, Gal => UDP-Gal (M00554)
